Zpz_sc02705.1.g00060.1.am.mk targets (part 1 of 2)
Zoysia pacifica, PlantRegMap

Genes with the motif in their promoter (881):
Zpz_sc00001.1.g01580.1.am.mk, Zpz_sc00001.1.g02030.1.sm.mk, Zpz_sc00001.1.g03060.1.am.mk, Zpz_sc00001.1.g03340.1.sm.mkhc, Zpz_sc00002.1.g00660.1.am.mk, Zpz_sc00002.1.g00700.1.am.mk, Zpz_sc00002.1.g01320.1.sm.mkhc, Zpz_sc00002.1.g01620.1.am.mkhc, Zpz_sc00003.1.g00170.1.am.mk, Zpz_sc00003.1.g00690.1.am.mk, Zpz_sc00003.1.g00860.1.sm.mk, Zpz_sc00004.1.g00420.1.sm.mk, Zpz_sc00007.1.g00440.1.am.mk, Zpz_sc00007.1.g00450.1.sm.mkhc, Zpz_sc00012.1.g00290.1.am.mk, Zpz_sc00013.1.g00570.1.am.mk, Zpz_sc00013.1.g00710.1.sm.mkhc, Zpz_sc00013.1.g01030.1.sm.mk, Zpz_sc00013.1.g01080.1.sm.mkhc, Zpz_sc00016.1.g01380.1.am.mk, Zpz_sc00017.1.g00760.1.sm.mk, Zpz_sc00017.1.g01110.1.sm.mkhc, Zpz_sc00019.1.g00120.1.sm.mk, Zpz_sc00019.1.g00310.1.am.mk, Zpz_sc00020.1.g00440.1.sm.mkhc,
Zpz_sc00020.1.g00470.1.sm.mkhc, Zpz_sc00021.1.g00100.1.am.mk, Zpz_sc00021.1.g00120.1.am.mk, Zpz_sc00022.1.g00060.1.sm.mk, Zpz_sc00026.1.g00120.1.sm.mkhc, Zpz_sc00026.1.g00130.1.am.mk, Zpz_sc00028.1.g00230.1.am.mk, Zpz_sc00029.1.g01020.1.sm.mk, Zpz_sc00029.1.g01040.1.am.mk, Zpz_sc00031.1.g00910.1.am.mk, Zpz_sc00031.1.g00920.1.am.mkhc, Zpz_sc00032.1.g00170.1.sm.mkhc, Zpz_sc00032.1.g00290.1.sm.mkhc, Zpz_sc00033.1.g00530.1.sm.mkhc, Zpz_sc00036.1.g00260.1.am.mk, Zpz_sc00039.1.g00230.1.am.mk, Zpz_sc00039.1.g00520.1.am.mkhc, Zpz_sc00046.1.g00120.1.am.mk, Zpz_sc00046.1.g00180.1.am.mk, Zpz_sc00046.1.g00620.1.sm.mk, Zpz_sc00047.1.g00170.1.am.mk, Zpz_sc00047.1.g00340.1.am.mkhc, Zpz_sc00050.1.g00020.1.es.mkhc, Zpz_sc00050.1.g00080.1.sm.mk, Zpz_sc00050.1.g00230.1.sm.mkhc,
Zpz_sc00050.1.g00390.1.am.mk, Zpz_sc00051.1.g00090.1.sm.mk, Zpz_sc00053.1.g00590.1.sm.mkhc, Zpz_sc00053.1.g00610.1.sm.mkhc, Zpz_sc00053.1.g00620.1.am.mk, Zpz_sc00054.1.g00300.1.am.mk, Zpz_sc00055.1.g00030.1.es.mkhc, Zpz_sc00055.1.g00710.1.am.mk, Zpz_sc00056.1.g00130.1.am.mk, Zpz_sc00057.1.g00310.1.am.mk, Zpz_sc00059.1.g00040.1.sm.mk, Zpz_sc00060.1.g00510.1.sm.mk, Zpz_sc00060.1.g00820.1.am.mk, Zpz_sc00069.1.g00020.1.am.mkhc, Zpz_sc00069.1.g00160.1.am.mk, Zpz_sc00069.1.g00750.1.sm.mkhc, Zpz_sc00072.1.g00330.1.sm.mk, Zpz_sc00072.1.g00450.1.sm.mkhc, Zpz_sc00073.1.g00360.1.am.mk, Zpz_sc00076.1.g00080.1.am.mk, Zpz_sc00076.1.g00140.1.sm.mk, Zpz_sc00079.1.g00090.1.am.mk, Zpz_sc00081.1.g00200.1.am.mk, Zpz_sc00082.1.g00080.1.am.mk, Zpz_sc00083.1.g00210.1.sm.mkhc,
Zpz_sc00086.1.g00360.1.am.mkhc, Zpz_sc00087.1.g00390.1.am.mk, Zpz_sc00091.1.g00260.1.sm.mk, Zpz_sc00092.1.g00010.1.am.mk, Zpz_sc00097.1.g00240.1.sm.mkhc, Zpz_sc00097.1.g00450.1.sm.mkhc, Zpz_sc00097.1.g00780.1.sm.mkhc, Zpz_sc00097.1.g00830.1.sm.mk, Zpz_sc00103.1.g00040.1.am.mkhc, Zpz_sc00103.1.g00050.1.sm.mkhc, Zpz_sc00103.1.g00140.1.am.mk, Zpz_sc00103.1.g00670.1.am.mk, Zpz_sc00103.1.g00680.1.am.mk, Zpz_sc00104.1.g00320.1.am.mk, Zpz_sc00107.1.g00240.1.sm.mk, Zpz_sc00109.1.g00240.1.am.mk, Zpz_sc00115.1.g00150.1.sm.mkhc, Zpz_sc00115.1.g00280.1.sm.mk, Zpz_sc00117.1.g00210.1.sm.mk, Zpz_sc00117.1.g00220.1.sm.mkhc, Zpz_sc00117.1.g00530.1.sm.mk, Zpz_sc00117.1.g00560.1.sm.mkhc, Zpz_sc00119.1.g00420.1.sm.mk, Zpz_sc00120.1.g00020.1.am.mk, Zpz_sc00120.1.g00030.1.am.mk,
Zpz_sc00120.1.g00530.1.sm.mk, Zpz_sc00121.1.g00210.1.sm.mk, Zpz_sc00121.1.g00520.1.sm.mk, Zpz_sc00122.1.g00130.1.am.mk, Zpz_sc00123.1.g00270.1.am.mk, Zpz_sc00124.1.g00470.1.sm.mkhc, Zpz_sc00127.1.g00070.1.sm.mkhc, Zpz_sc00134.1.g00330.1.am.mkhc, Zpz_sc00134.1.g00340.1.am.mk, Zpz_sc00137.1.g00200.1.am.mk, Zpz_sc00137.1.g00340.1.sm.mk, Zpz_sc00137.1.g00420.1.am.mk, Zpz_sc00139.1.g00180.1.am.mk, Zpz_sc00141.1.g00130.1.sm.mk, Zpz_sc00141.1.g00140.1.sm.mkhc, Zpz_sc00142.1.g00300.1.am.mk, Zpz_sc00144.1.g00060.1.am.mk, Zpz_sc00144.1.g00250.1.sm.mkhc, Zpz_sc00145.1.g00160.1.am.mk, Zpz_sc00148.1.g00510.1.sm.mkhc, Zpz_sc00149.1.g00610.1.sm.mk, Zpz_sc00151.1.g00080.1.am.mk, Zpz_sc00157.1.g00400.1.sm.mkhc, Zpz_sc00157.1.g00510.1.am.mk, Zpz_sc00161.1.g00100.1.am.mkhc,
Zpz_sc00162.1.g00110.1.am.mk, Zpz_sc00162.1.g00170.1.am.mk, Zpz_sc00165.1.g00060.1.am.mkhc, Zpz_sc00165.1.g00290.1.am.mk, Zpz_sc00165.1.g00390.1.sm.mk, Zpz_sc00167.1.g00360.1.am.mk, Zpz_sc00168.1.g00600.1.sm.mk, Zpz_sc00169.1.g00610.1.sm.mkhc, Zpz_sc00172.1.g00390.1.am.mk, Zpz_sc00172.1.g00480.1.sm.mkhc, Zpz_sc00177.1.g00230.1.sm.mk, Zpz_sc00183.1.g00170.1.am.mk, Zpz_sc00187.1.g00510.1.am.mk, Zpz_sc00188.1.g00240.1.sm.mk, Zpz_sc00190.1.g00130.1.sm.mkhc, Zpz_sc00196.1.g00150.1.am.mk, Zpz_sc00201.1.g00260.1.am.mk, Zpz_sc00202.1.g00160.1.am.mk, Zpz_sc00205.1.g00090.1.am.mk, Zpz_sc00206.1.g00090.1.sm.mk, Zpz_sc00206.1.g00320.1.am.mkhc, Zpz_sc00208.1.g00300.1.sm.mkhc, Zpz_sc00208.1.g00450.1.am.mk, Zpz_sc00213.1.g00340.1.sm.mk, Zpz_sc00226.1.g00250.1.am.mk,
Zpz_sc00227.1.g00230.1.am.mkhc, Zpz_sc00227.1.g00240.1.sm.mkhc, Zpz_sc00231.1.g00040.1.am.mk, Zpz_sc00232.1.g00060.1.sm.mkhc, Zpz_sc00233.1.g00110.1.am.mk, Zpz_sc00235.1.g00090.1.am.mk, Zpz_sc00235.1.g00340.1.sm.mkhc, Zpz_sc00236.1.g00150.1.am.mk, Zpz_sc00237.1.g00620.1.am.mk, Zpz_sc00238.1.g00020.1.sm.mk, Zpz_sc00241.1.g00150.1.am.mk, Zpz_sc00241.1.g00160.1.sm.mkhc, Zpz_sc00243.1.g00040.1.sm.mk, Zpz_sc00244.1.g00230.1.sm.mk, Zpz_sc00246.1.g00210.1.am.mk, Zpz_sc00248.1.g00030.1.es.mkhc, Zpz_sc00248.1.g00080.1.sm.mkhc, Zpz_sc00249.1.g00020.1.sm.mkhc, Zpz_sc00249.1.g00030.1.am.mk, Zpz_sc00249.1.g00090.1.am.mk, Zpz_sc00250.1.g00170.1.sm.mk, Zpz_sc00252.1.g00130.1.am.mkhc, Zpz_sc00252.1.g00140.1.am.mk, Zpz_sc00253.1.g00400.1.es.mkhc, Zpz_sc00254.1.g00100.1.am.mk,
Zpz_sc00257.1.g00420.1.sm.mk, Zpz_sc00264.1.g00200.1.am.mk, Zpz_sc00268.1.g00260.1.sm.mkhc, Zpz_sc00274.1.g00400.1.sm.mk, Zpz_sc00275.1.g00290.1.sm.mk, Zpz_sc00277.1.g00350.1.sm.mk, Zpz_sc00279.1.g00290.1.sm.mk, Zpz_sc00284.1.g00330.1.sm.mk, Zpz_sc00286.1.g00040.1.es.mkhc, Zpz_sc00286.1.g00180.1.sm.mkhc, Zpz_sc00288.1.g00180.1.sm.mk, Zpz_sc00288.1.g00190.1.sm.mk, Zpz_sc00288.1.g00210.1.am.mk, Zpz_sc00289.1.g00020.1.sm.mkhc, Zpz_sc00291.1.g00280.1.sm.mk, Zpz_sc00296.1.g00120.1.am.mk, Zpz_sc00299.1.g00060.1.am.mk, Zpz_sc00300.1.g00200.1.am.mk, Zpz_sc00304.1.g00070.1.sm.mk, Zpz_sc00304.1.g00090.1.sm.mkhc, Zpz_sc00309.1.g00140.1.sm.mkhc, Zpz_sc00310.1.g00270.1.sm.mk, Zpz_sc00310.1.g00360.1.sm.mkhc, Zpz_sc00311.1.g00050.1.am.mk, Zpz_sc00315.1.g00410.1.sm.mkhc,
Zpz_sc00322.1.g00070.1.sm.mk, Zpz_sc00322.1.g00130.1.am.mk, Zpz_sc00322.1.g00330.1.sm.mkhc, Zpz_sc00329.1.g00210.1.sm.mk, Zpz_sc00335.1.g00080.1.am.mk, Zpz_sc00336.1.g00380.1.am.mk, Zpz_sc00338.1.g00180.1.sm.mk, Zpz_sc00338.1.g00390.1.sm.mk, Zpz_sc00340.1.g00050.1.sm.mk, Zpz_sc00344.1.g00350.1.am.mkhc, Zpz_sc00344.1.g00360.1.am.mk, Zpz_sc00345.1.g00190.1.am.mk, Zpz_sc00345.1.g00200.1.am.mkhc, Zpz_sc00346.1.g00010.1.sm.mk, Zpz_sc00355.1.g00090.1.am.mk, Zpz_sc00355.1.g00100.1.am.mkhc, Zpz_sc00357.1.g00060.1.am.mk, Zpz_sc00357.1.g00120.1.am.mkhc, Zpz_sc00367.1.g00110.1.am.mk, Zpz_sc00373.1.g00150.1.am.mk, Zpz_sc00373.1.g00330.1.sm.mk, Zpz_sc00374.1.g00270.1.sm.mkhc, Zpz_sc00379.1.g00110.1.sm.mkhc, Zpz_sc00382.1.g00270.1.am.mk, Zpz_sc00385.1.g00180.1.sm.mk,
Zpz_sc00385.1.g00230.1.sm.mk, Zpz_sc00385.1.g00370.1.es.mkhc, Zpz_sc00386.1.g00100.1.am.mk, Zpz_sc00386.1.g00140.1.am.mk, Zpz_sc00388.1.g00210.1.am.mk, Zpz_sc00389.1.g00120.1.am.mkhc, Zpz_sc00391.1.g00010.1.am.mk, Zpz_sc00392.1.g00190.1.sm.mk, Zpz_sc00396.1.g00130.1.am.mk, Zpz_sc00403.1.g00240.1.am.mk, Zpz_sc00403.1.g00430.1.sm.mkhc, Zpz_sc00405.1.g00130.1.am.mkhc, Zpz_sc00407.1.g00050.1.am.mk, Zpz_sc00407.1.g00140.1.am.mk, Zpz_sc00407.1.g00170.1.sm.mk, Zpz_sc00407.1.g00180.1.sm.mk, Zpz_sc00410.1.g00140.1.sm.mkhc, Zpz_sc00412.1.g00420.1.sm.mkhc, Zpz_sc00419.1.g00050.1.sm.mkhc, Zpz_sc00425.1.g00200.1.am.mk, Zpz_sc00429.1.g00220.1.am.mk, Zpz_sc00429.1.g00310.1.sm.mk, Zpz_sc00435.1.g00020.1.am.mk, Zpz_sc00437.1.g00200.1.sm.mk, Zpz_sc00439.1.g00190.1.am.mk,
Zpz_sc00443.1.g00370.1.am.mk, Zpz_sc00445.1.g00270.1.am.mk, Zpz_sc00451.1.g00160.1.sm.mkhc, Zpz_sc00459.1.g00120.1.es.mkhc, Zpz_sc00459.1.g00360.1.sm.mkhc, Zpz_sc00459.1.g00370.1.am.mkhc, Zpz_sc00464.1.g00150.1.am.mk, Zpz_sc00464.1.g00160.1.am.mkhc, Zpz_sc00469.1.g00150.1.am.mk, Zpz_sc00479.1.g00030.1.am.mk, Zpz_sc00479.1.g00160.1.am.mk, Zpz_sc00482.1.g00120.1.sm.mkhc, Zpz_sc00482.1.g00130.1.am.mk, Zpz_sc00483.1.g00070.1.sm.mkhc, Zpz_sc00483.1.g00370.1.es.mkhc, Zpz_sc00493.1.g00080.1.am.mk, Zpz_sc00494.1.g00010.1.sm.mk, Zpz_sc00497.1.g00100.1.am.mk, Zpz_sc00501.1.g00100.1.sm.mkhc, Zpz_sc00502.1.g00040.1.am.mk, Zpz_sc00502.1.g00050.1.sm.mk, Zpz_sc00510.1.g00140.1.sm.mkhc, Zpz_sc00512.1.g00100.1.am.mk, Zpz_sc00513.1.g00040.1.sm.mk, Zpz_sc00515.1.g00060.1.sm.mk,
Zpz_sc00516.1.g00090.1.sm.mkhc, Zpz_sc00516.1.g00100.1.sm.mkhc, Zpz_sc00521.1.g00370.1.sm.mk, Zpz_sc00524.1.g00190.1.sm.mkhc, Zpz_sc00528.1.g00110.1.sm.mkhc, Zpz_sc00531.1.g00070.1.am.mk, Zpz_sc00535.1.g00280.1.am.mk, Zpz_sc00539.1.g00350.1.am.mkhc, Zpz_sc00540.1.g00050.1.sm.mk, Zpz_sc00542.1.g00030.1.am.mk, Zpz_sc00543.1.g00050.1.sm.mkhc, Zpz_sc00545.1.g00040.1.sm.mk, Zpz_sc00546.1.g00360.1.sm.mk, Zpz_sc00547.1.g00010.1.am.mkhc, Zpz_sc00551.1.g00210.1.am.mkhc, Zpz_sc00553.1.g00020.1.sm.mkhc, Zpz_sc00553.1.g00030.1.sm.mk, Zpz_sc00555.1.g00220.1.sm.mkhc, Zpz_sc00556.1.g00090.1.sm.mkhc, Zpz_sc00561.1.g00180.1.sm.mkhc, Zpz_sc00564.1.g00100.1.am.mk, Zpz_sc00576.1.g00060.1.sm.mkhc, Zpz_sc00577.1.g00060.1.am.mk, Zpz_sc00578.1.g00270.1.sm.mkhc, Zpz_sc00579.1.g00070.1.am.mk,
Zpz_sc00583.1.g00130.1.am.mk, Zpz_sc00584.1.g00140.1.sm.mkhc, Zpz_sc00585.1.g00240.1.sm.mk, Zpz_sc00585.1.g00360.1.sm.mk, Zpz_sc00586.1.g00040.1.sm.mk, Zpz_sc00587.1.g00140.1.am.mk, Zpz_sc00592.1.g00040.1.am.mk, Zpz_sc00592.1.g00050.1.sm.mkhc, Zpz_sc00598.1.g00160.1.am.mk, Zpz_sc00615.1.g00130.1.am.mk, Zpz_sc00615.1.g00150.1.am.mkhc, Zpz_sc00617.1.g00020.1.sm.mk, Zpz_sc00619.1.g00040.1.am.mk, Zpz_sc00632.1.g00310.1.sm.mk, Zpz_sc00632.1.g00320.1.sm.mk, Zpz_sc00638.1.g00140.1.am.mk, Zpz_sc00638.1.g00150.1.sm.mk, Zpz_sc00640.1.g00100.1.sm.mk, Zpz_sc00648.1.g00150.1.am.mk, Zpz_sc00648.1.g00160.1.am.mk, Zpz_sc00649.1.g00110.1.sm.mk, Zpz_sc00651.1.g00110.1.am.mk, Zpz_sc00652.1.g00130.1.am.mk, Zpz_sc00660.1.g00290.1.sm.mkhc, Zpz_sc00662.1.g00030.1.am.mk,
Zpz_sc00663.1.g00300.1.sm.mk, Zpz_sc00667.1.g00130.1.am.mk, Zpz_sc00670.1.g00010.1.sm.mkhc, Zpz_sc00673.1.g00100.1.sm.mk, Zpz_sc00687.1.g00100.1.sm.mk, Zpz_sc00689.1.g00100.1.sm.mk, Zpz_sc00690.1.g00210.1.sm.mk, Zpz_sc00693.1.g00030.1.am.mk, Zpz_sc00700.1.g00170.1.am.mk, Zpz_sc00705.1.g00060.1.am.mk, Zpz_sc00706.1.g00130.1.sm.mkhc, Zpz_sc00707.1.g00050.1.am.mk, Zpz_sc00711.1.g00070.1.am.mk, Zpz_sc00713.1.g00220.1.am.mk, Zpz_sc00714.1.g00240.1.am.mk, Zpz_sc00717.1.g00050.1.am.mk, Zpz_sc00717.1.g00060.1.sm.mkhc, Zpz_sc00718.1.g00060.1.sm.mkhc, Zpz_sc00719.1.g00190.1.sm.mk, Zpz_sc00721.1.g00250.1.sm.mk, Zpz_sc00722.1.g00040.1.am.mk, Zpz_sc00725.1.g00040.1.am.mk, Zpz_sc00725.1.g00260.1.am.mk, Zpz_sc00740.1.g00060.1.sm.mkhc, Zpz_sc00740.1.g00180.1.sm.mk,
Zpz_sc00740.1.g00190.1.es.mkhc, Zpz_sc00741.1.g00030.1.sm.mkhc, Zpz_sc00745.1.g00210.1.am.mk, Zpz_sc00752.1.g00060.1.sm.mkhc, Zpz_sc00756.1.g00100.1.sm.mkhc, Zpz_sc00757.1.g00030.1.sm.mk, Zpz_sc00761.1.g00210.1.am.mk, Zpz_sc00769.1.g00110.1.am.mk, Zpz_sc00778.1.g00140.1.sm.mkhc, Zpz_sc00778.1.g00180.1.am.mk, Zpz_sc00779.1.g00260.1.am.mk, Zpz_sc00779.1.g00270.1.am.mk, Zpz_sc00783.1.g00080.1.am.mkhc, Zpz_sc00790.1.g00020.1.am.mkhc, Zpz_sc00792.1.g00100.1.es.mkhc, Zpz_sc00793.1.g00160.1.am.mk, Zpz_sc00794.1.g00170.1.sm.mkhc, Zpz_sc00794.1.g00290.1.am.mk, Zpz_sc00798.1.g00240.1.sm.mk, Zpz_sc00807.1.g00150.1.sm.mkhc, Zpz_sc00812.1.g00220.1.sm.mk, Zpz_sc00821.1.g00060.1.am.mkhc, Zpz_sc00827.1.g00010.1.am.mk, Zpz_sc00827.1.g00050.1.am.mk, Zpz_sc00832.1.g00040.1.am.mkhc,
Zpz_sc00837.1.g00100.1.am.mk, Zpz_sc00839.1.g00050.1.am.mkhc, Zpz_sc00849.1.g00050.1.sm.mkhc, Zpz_sc00850.1.g00110.1.sm.mk, Zpz_sc00856.1.g00120.1.sm.mkhc, Zpz_sc00856.1.g00160.1.sm.mk, Zpz_sc00866.1.g00040.1.am.mk, Zpz_sc00868.1.g00080.1.am.mk, Zpz_sc00868.1.g00230.1.sm.mkhc, Zpz_sc00874.1.g00030.1.am.mk, Zpz_sc00882.1.g00030.1.am.mk, Zpz_sc00885.1.g00100.1.am.mk, Zpz_sc00887.1.g00200.1.sm.mkhc, Zpz_sc00888.1.g00140.1.am.mkhc, Zpz_sc00889.1.g00140.1.sm.mkhc, Zpz_sc00891.1.g00040.1.sm.mkhc, Zpz_sc00892.1.g00090.1.sm.mkhc, Zpz_sc00893.1.g00200.1.sm.mkhc, Zpz_sc00897.1.g00020.1.am.mk, Zpz_sc00899.1.g00150.1.sm.mkhc, Zpz_sc00903.1.g00180.1.sm.mk, Zpz_sc00914.1.g00020.1.am.mk, Zpz_sc00916.1.g00090.1.sm.mkhc, Zpz_sc00917.1.g00050.1.sm.mk, Zpz_sc00934.1.g00030.1.am.mk,
Zpz_sc00940.1.g00260.1.am.mk, Zpz_sc00946.1.g00190.1.sm.mkhc, Zpz_sc00946.1.g00230.1.am.mk, Zpz_sc00947.1.g00140.1.am.mk, Zpz_sc00957.1.g00310.1.am.mk, Zpz_sc00965.1.g00020.1.sm.mkhc, Zpz_sc00965.1.g00030.1.sm.mkhc, Zpz_sc00969.1.g00060.1.sm.mk, Zpz_sc00986.1.g00020.1.am.mk, Zpz_sc00986.1.g00120.1.am.mk, Zpz_sc00988.1.g00120.1.am.mk, Zpz_sc00995.1.g00240.1.am.mk, Zpz_sc00995.1.g00250.1.am.mk, Zpz_sc00996.1.g00120.1.sm.mk, Zpz_sc01001.1.g00030.1.sm.mkhc, Zpz_sc01003.1.g00220.1.sm.mkhc, Zpz_sc01008.1.g00200.1.am.mk, Zpz_sc01014.1.g00050.1.sm.mkhc, Zpz_sc01019.1.g00130.1.sm.mkhc, Zpz_sc01022.1.g00060.1.am.mk, Zpz_sc01026.1.g00100.1.sm.mkhc, Zpz_sc01036.1.g00050.1.sm.mkhc, Zpz_sc01047.1.g00010.1.sm.mkhc, Zpz_sc01056.1.g00110.1.sm.mkhc, Zpz_sc01065.1.g00170.1.am.mk,
Zpz_sc01077.1.g00040.1.am.mk, Zpz_sc01081.1.g00060.1.sm.mk, Zpz_sc01084.1.g00070.1.am.mk, Zpz_sc01088.1.g00200.1.sm.mk, Zpz_sc01091.1.g00030.1.am.mk, Zpz_sc01093.1.g00090.1.am.mk, Zpz_sc01094.1.g00030.1.am.mk, Zpz_sc01098.1.g00090.1.sm.mkhc, Zpz_sc01108.1.g00100.1.sm.mk, Zpz_sc01112.1.g00030.1.am.mk, Zpz_sc01112.1.g00100.1.am.mkhc, Zpz_sc01113.1.g00170.1.sm.mkhc, Zpz_sc01114.1.g00060.1.sm.mkhc, Zpz_sc01114.1.g00120.1.am.mk, Zpz_sc01115.1.g00290.1.sm.mkhc, Zpz_sc01117.1.g00020.1.am.mk, Zpz_sc01119.1.g00080.1.am.mk, Zpz_sc01120.1.g00110.1.am.mk, Zpz_sc01121.1.g00060.1.am.mk, Zpz_sc01146.1.g00170.1.sm.mkhc, Zpz_sc01146.1.g00290.1.sm.mk, Zpz_sc01154.1.g00160.1.am.mk, Zpz_sc01162.1.g00030.1.am.mk, Zpz_sc01172.1.g00120.1.am.mkhc, Zpz_sc01181.1.g00040.1.sm.mk
